Organism: Nitrosomonas marina. Proteins placed by automatic annotation (unreviewed entries).

Sub-pathway: chorismate from D-erythrose 4-phosphate and phosphoenolpyruvate
Step 1 of 7: 3-deoxy-7-phosphoheptulonate synthase (EC 2.5.1.54). Genes: SAMN05216326_10959 (A0A1I0B480)
  D-erythrose 4-phosphate + phosphoenolpyruvate + H2O = 7-phospho-2-dehydro-3-deoxy-D-arabino-heptonate + phosphate [RHEA:14717]
Step 2 of 7: 3-dehydroquinate synthase (EC 4.2.3.4); shikimate kinase (EC 2.7.1.71). Genes: aroK (SAMN05216326_102110, A0A1H9YPW5)
  7-phospho-2-dehydro-3-deoxy-D-arabino-heptonate = 3-dehydroquinate + phosphate [RHEA:21968]
  shikimate + ATP = 3-phosphoshikimate + ADP + H(+) [RHEA:13121]
Step 3 of 7: 3-dehydroquinate dehydratase (EC 4.2.1.10). Genes: aroQ (SAMN05216326_10869, A0A1I0AW97)
  3-dehydroquinate = 3-dehydroshikimate + H2O [RHEA:21096]
Step 4 of 7: shikimate dehydrogenase (NADP(+)) (EC 1.1.1.25). Genes: aroE (SAMN05216326_10689, A0A1I0A9Z6)
  shikimate + NADP(+) = 3-dehydroshikimate + NADPH + H(+) [RHEA:17737]
Step 6 of 7: 3-phosphoshikimate 1-carboxyvinyltransferase (EC 2.5.1.19). Genes: aroA (SAMN05216326_12617, A0A1I0EBR4)
  3-phosphoshikimate + phosphoenolpyruvate = 5-O-(1-carboxyvinyl)-3-phosphoshikimate + phosphate [RHEA:21256]
Step 7 of 7: chorismate synthase (EC 4.2.3.5). Genes: aroC (SAMN05216326_101101, A0A1H9Y6F2)
  5-O-(1-carboxyvinyl)-3-phosphoshikimate = chorismate + phosphate [RHEA:21020]

Pathway: chorismate biosynthesis (metabolic intermediate biosynthesis) in Nitrosomonas marina.
